EMBL GEMs Nocardia higoensis NBRC 100133: Murein Recycling
Organism: Nocardia higoensis NBRC 100133
17 reactions and 4 genes.
The model file names no subsystems; reactions are grouped by the subsystem or pathway that their identifiers have in BiGG, VMH, KEGG or MetaCyc, so a group may be only a fragment of its pathway.

1. D-alanine-D-alanine dipeptidase (ALAALAD), EC 3.4.13.22
   D-Alanyl-D-alanine + H2O → 2 D-Alanine  (cytosol)
   Genes: WP_083883723.1

2. Murein D,D-endopeptidase (murein4px4p) (periplasm) (MDDEP1pp)
   H2O + Two disacharide linked murein units, tetrapeptide corsslinked tetrapeptide (A2pm->D-ala) (middle of chain) → Two linked disacharide tetrapeptide murein units (uncrosslinked, middle of chain)  (periplasm)
   Genes: WP_083883661.1

3. Murein lytic transglycosylase (murein4p4p) (periplasm) (MLTGY1pp)
   Two linked disacharide tetrapeptide murein units (uncrosslinked, middle of chain) → 2 N-Acetyl-D-glucosamine(anhydrous)N-Acetylmuramyl-tetrapeptide  (periplasm)

4. N-Acetyl-D-glucosamine(anhydrous)N-Acetylmuramyl-tetrapeptide amidase (periplasm) (AGM4PApp)
   N-Acetyl-D-glucosamine(anhydrous)N-Acetylmuramyl-tetrapeptide + H2O → L-alanine-D-glutamate-meso-2,6-diaminoheptanedioate-D-alanine + N-Acetyl-D-glucosamine(anhydrous)N-Acetylmuramic acid  (periplasm)

5. GlcNAc-anhMurNAc transport in via proton symport (periplasm) (AGMt2pp)
   N-Acetyl-D-glucosamine(anhydrous)N-Acetylmuramic acid [periplasm] + H+ [periplasm] → N-Acetyl-D-glucosamine(anhydrous)N-Acetylmuramic acid [cytosol] + H+ [cytosol]
   Genes: WP_040798162.1

6. N-Acetyl-D-glucosamine(anhydrous)N-Acetylmuramyl beta -1,4-N-acetylglucosaminidase (AGMH)
   N-Acetyl-D-glucosamine(anhydrous)N-Acetylmuramic acid + H2O → N-Acetyl-D-glucosamine + 1,6-anhydrous-N-Acetylmuramate  (cytosol)
   Genes: WP_040799729.1

7. N-acetylglucosamine kinase (ACGAMK), EC 2.7.1.59
   N-Acetyl-D-glucosamine + ATP → N-Acetyl-D-glucosamine 6-phosphate + ADP + H+  (cytosol)

8. 1,6-anhydrous-N-Acetylmuramate kinase (ANHMK)
   1,6-anhydrous-N-Acetylmuramate + ATP + H2O → N-acetylmuramate 6-phosphate + ADP + H+  (cytosol)

9. N-Acetyl-D-glucosamine(anhydrous)N-Acetylmuramyl-tetrapeptide L,D-carboxypeptidase (periplasmic) (AGM4PCPpp)
   N-Acetyl-D-glucosamine(anhydrous)N-Acetylmuramyl-tetrapeptide + H2O → D-Alanine + N-Acetyl-D-glucosamine(anhydrous)N-Acetylmuramyl-tripeptide  (periplasm)

10. GlcNAc-anhMurNAc tripeptide transport in via proton symport (periplasm) (AGM3Pt2pp)
   N-Acetyl-D-glucosamine(anhydrous)N-Acetylmuramyl-tripeptide [periplasm] + H+ [periplasm] → N-Acetyl-D-glucosamine(anhydrous)N-Acetylmuramyl-tripeptide [cytosol] + H+ [cytosol]
   Genes: WP_040798162.1

11. N-Acetyl-D-glucosamine(anhydrous)N-Acetylmuramyl-tripeptide beta -1,4-N-acetylglucosaminidase (AGM3PH)
   N-Acetyl-D-glucosamine(anhydrous)N-Acetylmuramyl-tripeptide + H2O → N-Acetyl-D-glucosamine + 1,6-anhydrous-N-Acetylmuramyl-tripeptide  (cytosol)
   Genes: WP_040799729.1

12. Anhydrous-N-Acetylmuramyl-tripeptide amidase (AM3PA)
   1,6-anhydrous-N-Acetylmuramyl-tripeptide + H2O → L-alanine-D-glutamate-meso-2,6-diaminoheptanedioate + 1,6-anhydrous-N-Acetylmuramate  (cytosol)

13. UDP-N-acetylmuramate:L-alanyl-gamma-D-glutamyl-meso-diaminopimelate ligase (UM3PL)
   L-alanine-D-glutamate-meso-2,6-diaminoheptanedioate + ATP + UDP-N-acetylmuramate → ADP + H+ + Phosphate + UDP-N-acetylmuramoyl-L-alanyl-D-gamma-glutamyl-meso-2,6-diaminopimelate  (cytosol)

14. GlcNAc-anhMurNAc tetrapeptide transport in via proton symport (periplasm) (AGM4Pt2pp)
   N-Acetyl-D-glucosamine(anhydrous)N-Acetylmuramyl-tetrapeptide [periplasm] + H+ [periplasm] → N-Acetyl-D-glucosamine(anhydrous)N-Acetylmuramyl-tetrapeptide [cytosol] + H+ [cytosol]
   Genes: WP_040798162.1

15. N-Acetyl-D-glucosamine(anhydrous)N-Acetylmuramyl-tetrapeptide beta -1,4-N-acetylglucosaminidase (AGM4PH)
   N-Acetyl-D-glucosamine(anhydrous)N-Acetylmuramyl-tetrapeptide + H2O → N-Acetyl-D-glucosamine + 1,6-anhydrous-N-Acetylmuramyl-tetrapeptide  (cytosol)
   Genes: WP_040799729.1

16. Anhydrous-N-Acetylmuramyl-tetrapeptide L,D-carboxypeptidase (AM4PCP)
   1,6-anhydrous-N-Acetylmuramyl-tetrapeptide + H2O → D-Alanine + 1,6-anhydrous-N-Acetylmuramyl-tripeptide  (cytosol)

17. Murein D,D-endopeptidase (murein5px4p) (periplasm) (MDDEP3pp)
   H2O + Two disacharide linked murein units, pentapeptide crosslinked tetrapeptide (A2pm->D-ala) (middle of chain) → Two linked disacharide pentapeptide and tetrapeptide murein units (uncrosslinked, middle of chain)  (periplasm)
   Genes: WP_083883661.1

Genes: WP_040799729.1, WP_040798162.1, WP_083883723.1, WP_083883661.1